Organism: Daucus carota
Source: MapMan bin assignment (PLAZA 5.0)

Genes assigned to this bin (1):
- DCAR_001020

MapMan bin: Lipid metabolism > glycerolipid biosynthesis > phosphatidylethanolamine > mitochondrial phosphatidylserine decarboxylation pathway > membrane juxtaposition-dependent route > MICOS complex > component Mic60
Identifier: 5.2.4.3.2.1.1
Parent bin: Lipid metabolism > glycerolipid biosynthesis > phosphatidylethanolamine > mitochondrial phosphatidylserine decarboxylation pathway > membrane juxtaposition-dependent route > MICOS complex
